Organism: Actinobaculum 313, genome GCF_003073475.1 (Actinomycetota); 6 of 8 orthologous groups of one pathway present.

- Zwf, Glucose-6-phosphate dehydrogenase (COG0364; EC 1.1.1.49): DDD63_RS03045 (WP_108715128.1, 510 aa)
  D-glucose 6-phosphate + NADP(+) = 6-phospho-D-glucono-1,5-lactone + NADPH + H(+)
- Pgl, 6-phosphogluconolactonase (COG0363; EC 3.1.1.31): DDD63_RS02725 (WP_108715082.1, 260 aa)
  6-phospho-D-glucono-1,5-lactone + H2O = 6-phospho-D-gluconate + H(+)
- Gnd, 6-phosphogluconate dehydrogenase (COG0362; EC 1.1.1.44): DDD63_RS11260 (WP_108716453.1, 484 aa)
  6-phospho-D-gluconate + NADP(+) = D-ribulose 5-phosphate + CO2 + NADPH
- Rpe, Ribulose-5-phosphate 3-epimerase (COG0036; EC 5.1.3.1): DDD63_RS06095 (WP_108715619.1, 222 aa)
  D-ribulose 5-phosphate = D-xylulose 5-phosphate
- RpiB, Ribose 5-phosphate isomerase B (COG0698; EC 5.3.1.6): DDD63_RS00860 (WP_108714788.1, 214 aa), DDD63_RS08125 (WP_240611224.1, 167 aa), DDD63_RS08345 (WP_108715980.1, 150 aa)
  aldehydo-D-ribose 5-phosphate = D-ribulose 5-phosphate
- TktA, Transketolase (COG0021; EC 2.2.1.1): DDD63_RS08045 (WP_108715935.1, 691 aa)
  D-sedoheptulose 7-phosphate + D-glyceraldehyde 3-phosphate = aldehydo-D-ribose 5-phosphate + D-xylulose 5-phosphate
Not found in this genome: RpiA (COG0120), TalB (COG0176)

Pathway or system: Pentose phosphate pathway.
